Pathway: Flagellar assembly - Nocardia arthritidis
KEGG pathway nah02040
Organism: Nocardia arthritidis (Prokaryotes > Bacteria > Actinomycetota > Nocardia)
Derived from the reference map by orthology, which does not show that the pathway is active here.
Only part of this genome's gene assignments is listed here.
Class: Cellular Processes > Cell motility

[Genes]
* F5544_13510: sigma-70 family RNA polymerase sigma factor [K03086]
